Glipr1l2
Organism: Mus musculus (translated from human by orthology)
Evidence: text mining, prediction, high-throughput screens or automatic expansion of pathway diagrams; not curated as such by hand
Identifier: Q9CQ35
Protein name: GLIPR1-like protein 2

Text-mined or predicted regulation:
1. Transcription factors without a cited paper, each regulates transcription of Glipr1l2: Ctcf, E2f1 [PAZAR, DoRothEA confidence D]; Runx1 [HOCOMOCO, PAZAR, DoRothEA confidence C]; Znf263 [ENCODE-proximal]